Organism: Oryza brachyantha
Source: MapMan bin assignment (PLAZA 5.0)

Genes assigned to this bin (1):
- OB10G21780

MapMan bin: RNA biosynthesis > RNA polymerase II-dependent transcription > transcription co-activation > MEDIATOR complex > tail module > component MED16
Identifier: 15.3.4.4.3.6
Parent bin: RNA biosynthesis > RNA polymerase II-dependent transcription > transcription co-activation > MEDIATOR complex > tail module
